# ABC transporters - Thermanaerovibrio acidaminovorans
KEGG pathway tai02010
Organism: Thermanaerovibrio acidaminovorans (Prokaryotes > Bacteria > Synergistota > Thermanaerovibrio)
Genes are placed on KEGG's reference pathway by orthology. The organism may not use every step.
Class: Environmental Information Processing > Membrane transport

## Interactions and regulation (reference wiring, genes placed by orthology)
Orthophosphate is linked to the complex of Taci_0092 [pstB] + Taci_0093 [pstA] + Taci_0094 [pstC] + Taci_0095 [pstS] (relation type not given).
Tungstate is linked to the complex of Taci_1648 [tupC] + Taci_1649 [tupB] + Taci_1650 [tupA] (relation type not given).
Alkanesulfonate is linked to the complex of Taci_0399 [ssuB] + Taci_0398 [ssuC] + Taci_0400 [ssuA] (relation type not given).
Molybdate is linked to the complex of Taci_1601 [modC] + Taci_1602 [modB] + Taci_1603 [modA] (relation type not given).
Lipopolysaccharide is linked to the complex of Taci_1236 [lptB] + Taci_1288 [lptG] (relation type not given).
L-Valine/L-Leucine/L-Isoleucine is linked to the complex of Taci_0639 [livF]/Taci_0683 [livF]/Taci_1425 [livF] + Taci_0638 [livG] group (Taci_0638 [livG], Taci_0684 [livG], Taci_1394 [livG], Taci_1426 [livG]) + Taci_0637 [livM] group (Taci_0637 [livM], Taci_0685 [livM], Taci_1395 [livM], Taci_1427 [livM]) + Taci_0636 [livH] group (Taci_0636 [livH], Taci_0686 [livH], Taci_1396 [livH], Taci_1428 [livH]) + Taci_0203 [livK] group (Taci_0203 [livK], Taci_0635 [livK], Taci_0805 [livK], Taci_1392 [livK], Taci_1429 [livK]) (relation type not given).
Adenosine/Inosine/Uridine is linked to the complex of Taci_0560 [bmpA] + Taci_0563 [nupC] + Taci_0561 [nupA] + Taci_0562 [nupB] (relation type not given).
Zinc cation is linked to the complex of Taci_1687 [znuC] + Taci_1686 [znuB] + Taci_0057 [znuA] (relation type not given).
Biotin is linked to Taci_0243 [bioY] (relation type not given).
Biotin is linked to the complex of Taci_1151 [ecfT] + Taci_1153 [ecfA1] + Taci_0243 [bioY] + Taci_1152 [ecfA2] (relation type not given).

## Genes
Taci_1650: ABC transporter, periplasmic substrate-binding protein [K05772]
Taci_1649: binding-protein-dependent transport systems inner membrane component [K05773]
Taci_1648: ABC transporter related protein [K06857; EC 7.3.2.6]
Taci_0400: aliphatic sulfonates family ABC transporter, periplasmic ligand-binding protein [K15553]
Taci_0398: binding-protein-dependent transport systems inner membrane component [K15554]
Taci_0399: ABC transporter related protein [K15555; EC 7.6.2.14]
Taci_1603: molybdenum ABC transporter, periplasmic molybdate-binding protein [K02020]
Taci_1602: binding-protein-dependent transport systems inner membrane component [K02018]
Taci_1601: ABC transporter related protein [K02017; EC 7.3.2.5]
Taci_0560: basic membrane lipoprotein [K07335]
Taci_0562: inner-membrane translocator [K23535]
Taci_0563: inner-membrane translocator [K23536]
Taci_0561: ABC transporter related protein [K23537]
Taci_0095: phosphate binding protein [K02040]
Taci_0094: phosphate ABC transporter, inner membrane subunit PstC [K02037]
Taci_0093: phosphate ABC transporter, inner membrane subunit PstA [K02038]
Taci_0092: phosphate ABC transporter, ATPase subunit [K02036; EC 7.3.2.1]
Taci_0203: ABC-type branched-chain amino acid transport systems periplasmic component-like protein [K01999]
Taci_0635: Extracellular ligand-binding receptor [K01999]
Taci_0805: Extracellular ligand-binding receptor [K01999]
Taci_1392: Extracellular ligand-binding receptor [K01999]
Taci_1429: Extracellular ligand-binding receptor [K01999]
Taci_0636: inner-membrane translocator [K01997]
Taci_0686: inner-membrane translocator [K01997]
Taci_1396: inner-membrane translocator [K01997]
Taci_1428: inner-membrane translocator [K01997]
Taci_0637: inner-membrane translocator [K01998]
Taci_0685: inner-membrane translocator [K01998]
Taci_1395: inner-membrane translocator [K01998]
Taci_1427: inner-membrane translocator [K01998]
Taci_0638: ABC transporter related protein [K01995]
Taci_0684: ABC transporter related protein [K01995]
Taci_1394: ABC transporter related protein [K01995]
Taci_1426: ABC transporter related protein [K01995]
Taci_0639: ABC transporter related protein [K01996]
Taci_0683: ABC transporter related protein [K01996]
Taci_1425: ABC transporter related protein [K01996]
Taci_0057: periplasmic solute binding protein [K09815]
Taci_1686: ABC-3 protein [K09816]
Taci_1687: ABC transporter related protein [K09817; EC 7.2.2.20]
Taci_0243: BioY protein [K03523]
Taci_1151: cobalt transport protein [K16785]
Taci_1153: ABC transporter related protein [K16786; EC 7.-.-.-]
Taci_1152: ABC transporter related protein [K16787; EC 7.-.-.-]
Taci_1288: permease YjgP/YjgQ family protein [K11720]
Taci_1236: ABC transporter related protein [K06861; EC 7.5.2.5]
Taci_0488: protein of unknown function DUF214 [K09811]
Taci_0487: ABC transporter related protein [K09812]
Taci_1285: ABC transporter related protein [K11085; EC 7.5.2.6]
